L-isoleucine biosynthesis in Celeribacter ethanolicus

Class: Amino-acid biosynthesis. Proteins placed by automatic annotation (unreviewed entries).

Sub-pathway: 2-oxobutanoate from L-threonine
Step 1 of 1: threonine ammonia-lyase (EC 4.3.1.19). Genes: ilvA (CEW89_12830, A0A291GDW4)
  L-threonine = 2-oxobutanoate + NH4(+) [RHEA:22108]

Sub-pathway: 2-oxobutanoate from pyruvate
Step 1 of 3: (R)-citramalate synthase (EC 2.3.3.21). Genes: CEW89_03140 (A0A291G8Y9)
  pyruvate + acetyl-CoA + H2O = (3R)-citramalate + CoA + H(+) [RHEA:19045]

Sub-pathway: L-isoleucine from 2-oxobutanoate
Step 1 of 4: acetolactate synthase (EC 2.2.1.6). Genes: CEW89_01310 (A0A291G7F2), CEW89_01315 (A0A291GHX1)
  2 pyruvate + H(+) = (2S)-2-acetolactate + CO2 [RHEA:25249]
Step 2 of 4: ketol-acid reductoisomerase (NADP(+)) (EC 1.1.1.86); ketol-acid reductoisomerase [NAD(P)(+)] (EC 1.1.1.383). Genes: ilvC (CEW89_07715, A0A291GBE5)
  (2R)-2,3-dihydroxy-3-methylbutanoate + NADP(+) = (2S)-2-acetolactate + NADPH + H(+) [RHEA:22068]
  (2R,3R)-2,3-dihydroxy-3-methylpentanoate + NADP(+) = (S)-2-ethyl-2-hydroxy-3-oxobutanoate + NADPH + H(+) [RHEA:13493]
Step 3 of 4: dihydroxy-acid dehydratase (EC 4.2.1.9). Genes: ilvD (CEW89_14015, A0A291GEY2)
  (2R,3R)-2,3-dihydroxy-3-methylpentanoate = (S)-3-methyl-2-oxopentanoate + H2O [RHEA:27694]
  (2R)-2,3-dihydroxy-3-methylbutanoate = 3-methyl-2-oxobutanoate + H2O [RHEA:24809]
Step 4 of 4: branched-chain-amino-acid transaminase (EC 2.6.1.42). Genes: ilvE (CEW89_12485, A0A291GDT1)
  L-valine + 2-oxoglutarate = 3-methyl-2-oxobutanoate + L-glutamate [RHEA:24813]
  L-isoleucine + 2-oxoglutarate = (S)-3-methyl-2-oxopentanoate + L-glutamate [RHEA:24801]
  L-leucine + 2-oxoglutarate = 4-methyl-2-oxopentanoate + L-glutamate [RHEA:18321]
